Organism: Thauera phenylacetica B4P. Proteins placed by automatic annotation (unreviewed entries).

Other members. Genes: lspA (C667_04149, N6YVZ2), lspA (C667_12968, N6ZWW8)

Pathway: lipoprotein biosynthesis (signal peptide cleavage) (protein modification) in Thauera phenylacetica B4P.
